EMBL GEMs Epibacterium ulvae U95: Citric Acid Cycle
Organism: Epibacterium ulvae U95
9 reactions and 10 genes.
The model file names no subsystems; reactions are grouped by the subsystem or pathway that their identifiers have in BiGG, VMH, KEGG or MetaCyc, so a group may be only a fragment of its pathway.

reaction | equation | compartment | EC | gene rule | PMID
AKGDb: Oxoglutarate dehydrogenase (dihydrolipoamide S-succinyltransferase) | CoA + S Succinyldihydrolipoamide -> Succinyl-CoA + Dihydrolipoamide | cytosol | 2.3.1.61 | WP_090214935.1 | -
SUCOAS: Succinyl-CoA synthetase (ADP-forming) | ATP + CoA + Succinate <-> ADP + Phosphate + Succinyl-CoA | cytosol | 6.2.1.5 | WP_090214941.1 and WP_090214948.1 | -
FUM: Fumarase | Fumarate + H2O <-> L-Malate | cytosol | 4.2.1.2 | WP_090217464.1 | -
MDH: Malate dehydrogenase | L-Malate + NAD+ <-> H+ + NADH + Oxaloacetate | cytosol | 1.1.1.37 | WP_090214951.1 | -
CS: Citrate synthase | Acetyl-CoA + H2O + Oxaloacetate -> Citrate + CoA + H+ | cytosol | 2.3.3.3 | WP_090217076.1 | -
ACONT: Aconitase | Citrate <-> Isocitrate | cytosol | 4.2.1.3 | WP_090216847.1 or WP_090220673.1 | -
ACONTb: Aconitase (half-reaction B, Isocitrate hydro-lyase) | Cis-Aconitate + H2O <-> Isocitrate | cytosol | 4.2.1.3 | WP_090216847.1 or WP_090216871.1 or WP_090220673.1 | -
ICDHyr: Isocitrate dehydrogenase (NADP) | Isocitrate + NADP+ <-> 2-Oxoglutarate + CO2 + NADPH | cytosol | 1.1.1.42 | WP_090215375.1 | -
ACONTa: Aconitase (half-reaction A, Citrate hydro-lyase) | Citrate <-> Cis-Aconitate + H2O | cytosol | 4.2.1.3 | WP_090216847.1 or WP_090216871.1 or WP_090220673.1 | -